Organism: Aquilegia coerulea
Source: PlantRegMap
Method: promoter scan with the factor's binding motif, no further support

Genes with the motif in their promoter (1466):
Aqcoe4G153000 Aqcoe6G040900 Aqcoe2G033500 Aqcoe7G047900 Aqcoe1G220700 Aqcoe3G010000 Aqcoe1G192500 Aqcoe3G439500 Aqcoe1G310800 Aqcoe1G276100 Aqcoe3G063000 Aqcoe6G244000 Aqcoe6G265000 Aqcoe3G011900 Aqcoe1G176300 Aqcoe5G042700 Aqcoe5G289400 Aqcoe4G288000 Aqcoe6G146700 Aqcoe5G033700 Aqcoe3G072700 Aqcoe1G418700 Aqcoe5G261900 Aqcoe7G045100 Aqcoe3G369500
Aqcoe4G103300 Aqcoe3G202400 Aqcoe1G217700 Aqcoe7G426800 Aqcoe3G435000 Aqcoe7G279800 Aqcoe5G198800 Aqcoe7G423100 Aqcoe2G361300 Aqcoe1G315600 Aqcoe3G044100 Aqcoe3G249800 Aqcoe4G090600 Aqcoe2G009600 Aqcoe7G299000 Aqcoe2G057800 Aqcoe5G032500 Aqcoe7G334400 Aqcoe5G270600 Aqcoe4G258900 Aqcoe7G099200 Aqcoe2G023800 Aqcoe2G142400 Aqcoe5G397200 Aqcoe7G355500
Aqcoe3G292400 Aqcoe4G100200 Aqcoe2G289800 Aqcoe5G341900 Aqcoe7G064300 Aqcoe2G314300 Aqcoe7G277400 Aqcoe6G039500 Aqcoe5G292800 Aqcoe2G046400 Aqcoe1G224700 Aqcoe3G264700 Aqcoe1G484300 Aqcoe2G165000 Aqcoe4G302300 Aqcoe4G107800 Aqcoe7G006300 Aqcoe5G092600 Aqcoe3G431300 Aqcoe6G188100 Aqcoe7G438000 Aqcoe3G433300 Aqcoe4G071500 Aqcoe6G302900 Aqcoe7G226900
Aqcoe5G136300 Aqcoe7G405900 Aqcoe6G250900 Aqcoe4G302400 Aqcoe7G188600 Aqcoe6G302800 Aqcoe3G227800 Aqcoe7G206900 Aqcoe1G062600 Aqcoe3G425000 Aqcoe7G342100 Aqcoe2G332500 Aqcoe6G058300 Aqcoe3G427800 Aqcoe7G327300 Aqcoe7G367000 Aqcoe5G127900 Aqcoe3G235800 Aqcoe4G314100 Aqcoe5G043200 Aqcoe4G247600 Aqcoe6G314600 Aqcoe7G135400 Aqcoe6G095800 Aqcoe1G176400
Aqcoe1G287200 Aqcoe7G349600 Aqcoe7G155600 Aqcoe5G429300 Aqcoe7G056300 Aqcoe2G078800 Aqcoe7G297800 Aqcoe2G336000 Aqcoe2G206800 Aqcoe6G143100 Aqcoe1G318800 Aqcoe4G202300 Aqcoe1G307200 Aqcoe7G415700 Aqcoe2G332300 Aqcoe6G209200 Aqcoe3G410900 Aqcoe7G003800 Aqcoe4G226200 Aqcoe7G157700 Aqcoe7G434900 Aqcoe2G223700 Aqcoe3G027800 Aqcoe1G076900 Aqcoe7G200500
Aqcoe5G299800 Aqcoe1G291900 Aqcoe2G390100 Aqcoe1G252900 Aqcoe6G138000 Aqcoe5G476200 Aqcoe4G120200 Aqcoe6G278800 Aqcoe2G039100 Aqcoe7G368300 Aqcoe4G234100 Aqcoe1G099500 Aqcoe5G267600 Aqcoe5G397700 Aqcoe2G296700 Aqcoe7G027800 Aqcoe2G282300 Aqcoe3G247300 Aqcoe7G154000 Aqcoe5G177900 Aqcoe4G205900 Aqcoe3G318300 Aqcoe4G051400 Aqcoe7G107700 Aqcoe4G147100
Aqcoe2G260900 Aqcoe7G219700 Aqcoe6G164300 Aqcoe2G256100 Aqcoe1G174500 Aqcoe5G436600 Aqcoe3G236600 Aqcoe7G103100 Aqcoe0020s0002 Aqcoe6G160300 Aqcoe7G105700 Aqcoe2G152100 Aqcoe1G175900 Aqcoe4G094500 Aqcoe5G289600 Aqcoe5G194600 Aqcoe1G471400 Aqcoe1G070100 Aqcoe1861s0001 Aqcoe5G412800 Aqcoe1G022900 Aqcoe1G401000 Aqcoe5G436100 Aqcoe6G131700 Aqcoe4G305800
Aqcoe1G110100 Aqcoe4G295500 Aqcoe1G202200 Aqcoe7G192600 Aqcoe2G408400 Aqcoe5G297500 Aqcoe5G254100 Aqcoe1G133600 Aqcoe7G036300 Aqcoe6G285600 Aqcoe3G154600 Aqcoe1G487700 Aqcoe2G189800 Aqcoe7G331200 Aqcoe7G339000 Aqcoe1G094500 Aqcoe2G434800 Aqcoe5G371800 Aqcoe1G478300 Aqcoe7G195200 Aqcoe5G224400 Aqcoe7G322200 Aqcoe2G329400 Aqcoe1G441600 Aqcoe5G283200
Aqcoe1G243000 Aqcoe6G064200 Aqcoe3G063600 Aqcoe3G027600 Aqcoe0084s0002 Aqcoe2G305800 Aqcoe5G066500 Aqcoe1G471100 Aqcoe1G471900 Aqcoe6G170900 Aqcoe1G181600 Aqcoe5G251200 Aqcoe2G166000 Aqcoe2G074300 Aqcoe1G490900 Aqcoe3G411000 Aqcoe6G032400 Aqcoe3G295900 Aqcoe6G244100 Aqcoe1G419500 Aqcoe5G466000 Aqcoe2G270300 Aqcoe7G181200 Aqcoe1G282000 Aqcoe3G371900
Aqcoe3G238200 Aqcoe6G238400 Aqcoe3G022000 Aqcoe1G342700 Aqcoe6G013300 Aqcoe6G249600 Aqcoe2G249600 Aqcoe5G005300 Aqcoe5G476000 Aqcoe5G315300 Aqcoe1G127200 Aqcoe6G261200 Aqcoe2G419400 Aqcoe4G119700 Aqcoe3G272100 Aqcoe2G207500 Aqcoe3G062900 Aqcoe5G255500 Aqcoe1G404500 Aqcoe6G104900 Aqcoe5G427700 Aqcoe1G478100 Aqcoe4G196200 Aqcoe3G431500 Aqcoe2G178600
Aqcoe4G051800 Aqcoe7G006000 Aqcoe5G038800 Aqcoe2G194400 Aqcoe1G032200 Aqcoe7G211700 Aqcoe5G116700 Aqcoe7G375800 Aqcoe6G025300 Aqcoe0018s0008 Aqcoe3G337500 Aqcoe7G365200 Aqcoe2G434700 Aqcoe5G214800 Aqcoe6G316300 Aqcoe5G406900 Aqcoe1G394500 Aqcoe4G155500 Aqcoe1G293100 Aqcoe2G427400 Aqcoe7G261700 Aqcoe7G178600 Aqcoe1G247000 Aqcoe2G107800 Aqcoe5G368000
Aqcoe6G237200 Aqcoe2G207600 Aqcoe1G169200 Aqcoe3G158100 Aqcoe2G026900 Aqcoe7G426500 Aqcoe5G372600 Aqcoe6G288900 Aqcoe7G035400 Aqcoe7G054600 Aqcoe5G289800 Aqcoe1G257200 Aqcoe5G193100 Aqcoe7G094600 Aqcoe3G041600 Aqcoe3G407700 Aqcoe1G280700 Aqcoe2G079200 Aqcoe5G442700 Aqcoe2G176200 Aqcoe5G107400 Aqcoe1G021200 Aqcoe5G241200 Aqcoe4G016900 Aqcoe3G312900
Aqcoe5G066000 Aqcoe7G254900 Aqcoe4G206000 Aqcoe3G316100 Aqcoe2G209300 Aqcoe5G228100 Aqcoe7G429400 Aqcoe4G167700 Aqcoe1G013000 Aqcoe6G302600 Aqcoe3G329100 Aqcoe3G427900 Aqcoe7G386700 Aqcoe2G273700 Aqcoe2G190900 Aqcoe3G243400 Aqcoe7G013000 Aqcoe3G012900 Aqcoe6G160700 Aqcoe7G286800 Aqcoe7G162800 Aqcoe1G171200 Aqcoe1G319600 Aqcoe3G408800 Aqcoe7G211200
Aqcoe2G323300 Aqcoe1G256900 Aqcoe2G310000 Aqcoe6G224000 Aqcoe1G246200 Aqcoe7G159200 Aqcoe4G091100 Aqcoe6G243100 Aqcoe5G472400 Aqcoe5G067000 Aqcoe7G049300 Aqcoe1G202000 Aqcoe2G194000 Aqcoe2G155100 Aqcoe3G429900 Aqcoe7G399600 Aqcoe3G410000 Aqcoe2G402700 Aqcoe1G150100 Aqcoe5G280200 Aqcoe1G005600 Aqcoe5G100900 Aqcoe4G267300 Aqcoe2G060300 Aqcoe5G264900
Aqcoe1G107400 Aqcoe6G262100 Aqcoe5G339000 Aqcoe1G196000 Aqcoe7G091600 Aqcoe5G159200 Aqcoe2G018200 Aqcoe5G096900 Aqcoe3G029600 Aqcoe5G083800 Aqcoe5G002500 Aqcoe2G222700 Aqcoe1G160700 Aqcoe2G002700 Aqcoe7G041700 Aqcoe7G126600 Aqcoe6G194700 Aqcoe6G309300 Aqcoe2G095000 Aqcoe6G242000 Aqcoe2G387600 Aqcoe4G077000 Aqcoe2G284900 Aqcoe1G080300 Aqcoe6G260100
Aqcoe3G042900 Aqcoe4G311100 Aqcoe3G394600 Aqcoe5G073300 Aqcoe7G060400 Aqcoe1G021000 Aqcoe3G358400 Aqcoe1G013700 Aqcoe1G287400 Aqcoe6G303700 Aqcoe2G056300 Aqcoe6G100800 Aqcoe1G116400 Aqcoe4G153100 Aqcoe1G399300 Aqcoe1G168500 Aqcoe3G369200 Aqcoe1G064100 Aqcoe6G290800 Aqcoe3G154200 Aqcoe1G221600 Aqcoe1G334200 Aqcoe1G202100 Aqcoe1G322400 Aqcoe6G289400
Aqcoe0018s0002 Aqcoe4G149000 Aqcoe2G008500 Aqcoe5G231000 Aqcoe4G096200 Aqcoe3G093200 Aqcoe3G422700 Aqcoe3G168100 Aqcoe3G271300 Aqcoe6G122900 Aqcoe6G287900 Aqcoe7G107300 Aqcoe2G100300 Aqcoe3G155700 Aqcoe4G024600 Aqcoe7G326300 Aqcoe5G165400 Aqcoe3G080800 Aqcoe2G203100 Aqcoe7G199700 Aqcoe2G081900 Aqcoe1G018000 Aqcoe6G289000 Aqcoe7G169000 Aqcoe3G105600
Aqcoe1G409800 Aqcoe1G461600 Aqcoe3G367400 Aqcoe6G211700 Aqcoe3G151300 Aqcoe1G358600 Aqcoe2G001700 Aqcoe1G106100 Aqcoe7G019800 Aqcoe1G284500 Aqcoe4G019300 Aqcoe1G163000 Aqcoe7G082800 Aqcoe3G211600 Aqcoe1G000300 Aqcoe6G154600 Aqcoe5G056000 Aqcoe7G225500 Aqcoe2G410900 Aqcoe3G430000 Aqcoe1G246300 Aqcoe2G075500 Aqcoe3G416100 Aqcoe3G382900 Aqcoe6G253600
Aqcoe7G397900 Aqcoe7G071400 Aqcoe4G134900 Aqcoe7G406300 Aqcoe3G375300 Aqcoe3G268100 Aqcoe6G111300 Aqcoe1G376300 Aqcoe2G380600 Aqcoe2G427300 Aqcoe5G327600 Aqcoe5G227000 Aqcoe2G111600 Aqcoe3G150500 Aqcoe1G165600 Aqcoe6G087600 Aqcoe7G021100 Aqcoe7G284600 Aqcoe2G077700 Aqcoe1G091100 Aqcoe1G488700 Aqcoe7G018100 Aqcoe4G006400 Aqcoe5G447600 Aqcoe2G279100
Aqcoe1G406700 Aqcoe4G064100 Aqcoe3G034000 Aqcoe6G124000 Aqcoe7G187900 Aqcoe5G386600 Aqcoe6G293100 Aqcoe1G062000 Aqcoe2G020100 Aqcoe3G431400 Aqcoe4G065600 Aqcoe5G308700 Aqcoe5G206400 Aqcoe6G017100 Aqcoe3G308900 Aqcoe1G154900 Aqcoe7G155500 Aqcoe1G481300 Aqcoe6G077700 Aqcoe5G325200 Aqcoe3G165500 Aqcoe2G322900 Aqcoe4G023300 Aqcoe3G243500 Aqcoe7G037100
Aqcoe7G033400 Aqcoe1G338500 Aqcoe1G094400 Aqcoe7G000500 Aqcoe2G268100 Aqcoe2G054600 Aqcoe3G216700 Aqcoe4G301500 Aqcoe4G050900 Aqcoe7G360600 Aqcoe7G390700 Aqcoe2G123500 Aqcoe6G119100 Aqcoe1G378800 Aqcoe2G001100 Aqcoe7G391800 Aqcoe1G236900 Aqcoe2G299000 Aqcoe2G177000 Aqcoe7G096200 Aqcoe1G382200 Aqcoe1G106600 Aqcoe5G398200 Aqcoe3G079300 Aqcoe7G164000
Aqcoe0012s0002 Aqcoe1G248700 Aqcoe1G174600 Aqcoe7G097700 Aqcoe5G099000 Aqcoe2G064500 Aqcoe4G092200 Aqcoe2G095100 Aqcoe6G090300 Aqcoe6G133000 Aqcoe7G227600 Aqcoe2G094100 Aqcoe5G430900 Aqcoe1G394600 Aqcoe5G245200 Aqcoe2G304900 Aqcoe5G218800 Aqcoe4G082000 Aqcoe1G018800 Aqcoe2G175400 Aqcoe6G297300 Aqcoe5G208300 Aqcoe3G041100 Aqcoe6G032000 Aqcoe2G247900
Aqcoe5G056400 Aqcoe6G251500 Aqcoe3G209300 Aqcoe7G290100 Aqcoe1G309900 Aqcoe5G038200 Aqcoe4G261800 Aqcoe2G407000 Aqcoe5G410900 Aqcoe3G368800 Aqcoe2G078700 Aqcoe5G475900 Aqcoe7G071600 Aqcoe2G004300 Aqcoe1G027600 Aqcoe4G242800 Aqcoe7G403200 Aqcoe3G252800 Aqcoe1G021100 Aqcoe4G262900 Aqcoe5G225000 Aqcoe2G362500 Aqcoe2G234100 Aqcoe2G297900 Aqcoe3G237200
Aqcoe3G350400 Aqcoe5G370100 Aqcoe5G323400 Aqcoe4G193700 Aqcoe5G097000 Aqcoe3G231400 Aqcoe7G435200 Aqcoe2G034000 Aqcoe3G358000 Aqcoe2G232800 Aqcoe2G340100 Aqcoe5G035900 Aqcoe4G078700 Aqcoe4G302800 Aqcoe2G342600 Aqcoe7G159900 Aqcoe4G061500 Aqcoe4G214300 Aqcoe2G191300 Aqcoe2G378900 Aqcoe1G078600 Aqcoe5G164100 Aqcoe0016s0009 Aqcoe2G318000 Aqcoe1G460700
Aqcoe5G121600 Aqcoe2G246200 Aqcoe4G152300 Aqcoe1G005500 Aqcoe6G190800 Aqcoe5G082100 Aqcoe3G326400 Aqcoe5G274100 Aqcoe3G358800 Aqcoe5G157000 Aqcoe3G084000 Aqcoe5G202300 Aqcoe3G176700 Aqcoe4G025300 Aqcoe7G286700 Aqcoe5G421200 Aqcoe0075s0002 Aqcoe4G222800 Aqcoe7G045200 Aqcoe7G041800 Aqcoe3G048300 Aqcoe3G143100 Aqcoe4G206800 Aqcoe5G045000 Aqcoe5G327300
Aqcoe5G282900 Aqcoe7G221700 Aqcoe2G420300 Aqcoe5G080500 Aqcoe1G122700 Aqcoe6G022500 Aqcoe5G129700 Aqcoe2G436100 Aqcoe2G429000 Aqcoe0009s0022 Aqcoe5G401600 Aqcoe7G361700 Aqcoe1G459300 Aqcoe1G360800 Aqcoe3G099000 Aqcoe5G189000 Aqcoe2G166200 Aqcoe1G461300 Aqcoe2G028900 Aqcoe2G193900 Aqcoe6G312700 Aqcoe5G170800 Aqcoe2G117100 Aqcoe7G429800 Aqcoe7G308000
Aqcoe3G270200 Aqcoe5G041700 Aqcoe3G412100 Aqcoe3G213100 Aqcoe6G215100 Aqcoe7G318300 Aqcoe2G187000 Aqcoe5G274800 Aqcoe4G118000 Aqcoe3G430200 Aqcoe1G117400 Aqcoe6G265200 Aqcoe5G036800 Aqcoe6G142900 Aqcoe2G172000 Aqcoe6G090600 Aqcoe7G206100 Aqcoe2G432200 Aqcoe3G261800 Aqcoe7G191900 Aqcoe5G162800 Aqcoe1G130200 Aqcoe5G144300 Aqcoe5G070700 Aqcoe3G263200
Aqcoe3G089000 Aqcoe1G269200 Aqcoe3G220500 Aqcoe5G146300 Aqcoe1G383100 Aqcoe2G343200 Aqcoe3G138000 Aqcoe4G067600 Aqcoe3G229700 Aqcoe1G071600 Aqcoe1G278600 Aqcoe2G414900 Aqcoe1G474300 Aqcoe5G212700 Aqcoe5G047700 Aqcoe3G428200 Aqcoe2G236700 Aqcoe2G298200 Aqcoe1G047000 Aqcoe5G317200 Aqcoe2G365300 Aqcoe0016s0004 Aqcoe3G349200 Aqcoe5G275400 Aqcoe3G088900
Aqcoe4G099000 Aqcoe1066s0001 Aqcoe5G082200 Aqcoe2G195500 Aqcoe1G208000 Aqcoe3G182200 Aqcoe2G101600 Aqcoe7G356100 Aqcoe7G115500 Aqcoe7G001800 Aqcoe3G272800 Aqcoe2G270400 Aqcoe7G199900 Aqcoe7G410400 Aqcoe3G032000 Aqcoe1G389700 Aqcoe2G272700 Aqcoe2G164100 Aqcoe7G300500 Aqcoe4G051300 Aqcoe7G395500 Aqcoe6G034800 Aqcoe2G353600 Aqcoe6G299300 Aqcoe2G197100
Aqcoe7G040600 Aqcoe7G420600 Aqcoe6G203300 Aqcoe2G018300 Aqcoe5G453100 Aqcoe7G438500 Aqcoe4G070800 Aqcoe5G158000 Aqcoe7G186500 Aqcoe1G343000 Aqcoe4G162900 Aqcoe1G501500 Aqcoe2G402600 Aqcoe5G175900 Aqcoe3G396500 Aqcoe5G183800 Aqcoe7G352900 Aqcoe5G026300 Aqcoe7G331300 Aqcoe6G172300 Aqcoe5G009000 Aqcoe4G278800 Aqcoe6G069700 Aqcoe3G189000 Aqcoe5G427900
Aqcoe4G176200 Aqcoe1G234600 Aqcoe5G082600 Aqcoe7G228200 Aqcoe5G240100 Aqcoe3G403600 Aqcoe3G227700 Aqcoe5G208400 Aqcoe4G232100 Aqcoe6G309200 Aqcoe3G342800 Aqcoe1G435700 Aqcoe6G195200 Aqcoe6G122200 Aqcoe1G056800 Aqcoe7G174400 Aqcoe5G338900 Aqcoe5G088000 Aqcoe2G415800 Aqcoe6G224500 Aqcoe4G305400 Aqcoe7G316100 Aqcoe5G323000 Aqcoe1G364900 Aqcoe5G386700
Aqcoe1G501800 Aqcoe5G444700 Aqcoe2G238300 Aqcoe3G188300 Aqcoe3G139500 Aqcoe7G215500 Aqcoe5G187500 Aqcoe3G283400 Aqcoe1G471500 Aqcoe5G147200 Aqcoe1G437700 Aqcoe3G414600 Aqcoe2G324600 Aqcoe6G284800 Aqcoe5G053700 Aqcoe1G148400 Aqcoe5G323500 Aqcoe4G226400 Aqcoe7G040800 Aqcoe5G410300 Aqcoe2G385100 Aqcoe7G149000 Aqcoe1G030900 Aqcoe4G106800 Aqcoe2G054000
Aqcoe7G273400 Aqcoe4G305900 Aqcoe4G123100 Aqcoe5G406800 Aqcoe6G005500 Aqcoe5G010400 Aqcoe3G060600 Aqcoe5G114800 Aqcoe1G146400 Aqcoe4G114200 Aqcoe5G423900 Aqcoe2G223300 Aqcoe2G058200 Aqcoe5G250500 Aqcoe1G200700 Aqcoe6G265100 Aqcoe4G197100 Aqcoe6G202300 Aqcoe3G032700 Aqcoe1G010600 Aqcoe4G288200 Aqcoe5G164900 Aqcoe4G226800 Aqcoe3G183200 Aqcoe2G129600
Aqcoe2G395200 Aqcoe7G235300 Aqcoe7G286300 Aqcoe6G167300 Aqcoe3G419000 Aqcoe5G109500 Aqcoe6G122800 Aqcoe7G432300 Aqcoe1G052900 Aqcoe6G254800 Aqcoe1G294400 Aqcoe2G049500 Aqcoe3G035300 Aqcoe2G033900 Aqcoe1G295900 Aqcoe6G094200 Aqcoe4G259300 Aqcoe6G075200 Aqcoe5G317100 Aqcoe3G149800 Aqcoe2G020300 Aqcoe3G083000 Aqcoe4G255200 Aqcoe1G122600 Aqcoe7G072100
Aqcoe1G068600 Aqcoe1G336000 Aqcoe1G427400 Aqcoe6G321100 Aqcoe3G250200 Aqcoe1G081200 Aqcoe2G342000 Aqcoe7G011000 Aqcoe1G080200 Aqcoe2G299600 Aqcoe2G001600 Aqcoe1G455900 Aqcoe1G338200 Aqcoe4G096700 Aqcoe3G246300 Aqcoe5G114700 Aqcoe5G230200 Aqcoe5G096100 Aqcoe7G035600 Aqcoe3G428100 Aqcoe2G210400 Aqcoe3G152700 Aqcoe5G263000 Aqcoe2G195100 Aqcoe6G263200
Aqcoe2G309600 Aqcoe3G376900 Aqcoe6G276000 Aqcoe6G263900 Aqcoe5G160100 Aqcoe5G122400 Aqcoe5G061200 Aqcoe2G264700 Aqcoe3G296100 Aqcoe2G278300 Aqcoe6G069600 Aqcoe1G446000 Aqcoe7G410100 Aqcoe1G068400 Aqcoe3G280500 Aqcoe3G077100 Aqcoe5G265900 Aqcoe6G208400 Aqcoe7G298400 Aqcoe4G154300 Aqcoe4G129500 Aqcoe7G008700 Aqcoe3G113100 Aqcoe2G050300 Aqcoe3G032300
Aqcoe1G137200 Aqcoe4G031500 Aqcoe4G205300 Aqcoe6G219600 Aqcoe6G084600 Aqcoe5G167300 Aqcoe7G414600 Aqcoe2G203800 Aqcoe6G290700 Aqcoe5G240200 Aqcoe2G219700 Aqcoe4G194300 Aqcoe4G132100 Aqcoe7G155300 Aqcoe5G332300 Aqcoe7G200600 Aqcoe1G164000 Aqcoe2G002500 Aqcoe4G219900 Aqcoe1G048800 Aqcoe6G244400 Aqcoe7G007800 Aqcoe5G179200 Aqcoe5G187600 Aqcoe3G429500
Aqcoe2G109700 Aqcoe3G154800 Aqcoe2G039500 Aqcoe3G388000 Aqcoe7G360300 Aqcoe5G416300 Aqcoe5G289500 Aqcoe7G005400 Aqcoe1G360700 Aqcoe7G230900 Aqcoe7G070100 Aqcoe6G263400 Aqcoe3G353300 Aqcoe5G377700 Aqcoe1G061600 Aqcoe6G063500 Aqcoe7G183700 Aqcoe5G085800 Aqcoe1G073900 Aqcoe0204s0001 Aqcoe7G291800 Aqcoe1G141000 Aqcoe1G145700 Aqcoe7G243100 Aqcoe3G085000
Aqcoe5G320100 Aqcoe5G160300 Aqcoe5G439800 Aqcoe5G191200 Aqcoe4G228500 Aqcoe7G433000 Aqcoe5G065600 Aqcoe1G080000 Aqcoe4G055100 Aqcoe1G119800 Aqcoe7G162900 Aqcoe7G236200 Aqcoe3G362700 Aqcoe1G438200 Aqcoe2G157000 Aqcoe5G299200 Aqcoe6G009700 Aqcoe3G346600 Aqcoe7G126700 Aqcoe3G295300 Aqcoe1G254600 Aqcoe5G302100 Aqcoe5G266900 Aqcoe4G203600 Aqcoe3G311300
Aqcoe5G464400 Aqcoe1G221500 Aqcoe0071s0001 Aqcoe1G178400 Aqcoe5G084600 Aqcoe2G163900 Aqcoe3G364200 Aqcoe6G179800 Aqcoe2G353300 Aqcoe5G363100 Aqcoe5G010000 Aqcoe7G040400 Aqcoe1G293900 Aqcoe6G033200 Aqcoe1G501900 Aqcoe2G352700 Aqcoe7G220100 Aqcoe6G025200 Aqcoe6G035300 Aqcoe2G286900 Aqcoe0541s0001 Aqcoe2G077600 Aqcoe3G270800 Aqcoe5G010300 Aqcoe2G288200
Aqcoe7G233100 Aqcoe5G361400 Aqcoe7G240600 Aqcoe7G353000 Aqcoe7G263800 Aqcoe5G269000 Aqcoe5G057600 Aqcoe3G420500 Aqcoe2G271700 Aqcoe5G250300 Aqcoe3G192300 Aqcoe1G402900 Aqcoe3G361500 Aqcoe4G090800 Aqcoe2G142500 Aqcoe2G259900 Aqcoe4G017200 Aqcoe3G037300 Aqcoe1G331600 Aqcoe2G170500 Aqcoe6G286700 Aqcoe2G019400 Aqcoe5G080400 Aqcoe1G465700 Aqcoe2G307900
Aqcoe6G271700 Aqcoe1G202800 Aqcoe6G150000 Aqcoe7G400500 Aqcoe2G394500 Aqcoe7G109100 Aqcoe2G260200 Aqcoe2G274400 Aqcoe2G102200 Aqcoe2G130800 Aqcoe2G296600 Aqcoe1G187700 Aqcoe5G382300 Aqcoe5G380200 Aqcoe3G010100 Aqcoe5G326600 Aqcoe5G377900 Aqcoe1G324400 Aqcoe3G073900 Aqcoe2G097500 Aqcoe7G168000 Aqcoe1G237800 Aqcoe5G295000 Aqcoe2G276900 Aqcoe2G191900
Aqcoe4G027900 Aqcoe1G098700 Aqcoe1G334800 Aqcoe7G045000 Aqcoe1G290500 Aqcoe5G018400 Aqcoe1G265300 Aqcoe6G077400 Aqcoe3G205800 Aqcoe3G010800 Aqcoe5G240800 Aqcoe3G291400 Aqcoe3G429300 Aqcoe1G018100 Aqcoe4G238400 Aqcoe0008s0018 Aqcoe1G083900 Aqcoe3G140700 Aqcoe6G222300 Aqcoe5G139100 Aqcoe5G247600 Aqcoe3G125600 Aqcoe6G310000 Aqcoe2G175500 Aqcoe6G179500
Aqcoe7G117600 Aqcoe1G146800 Aqcoe3G173800 Aqcoe1G261500 Aqcoe5G284500 Aqcoe7G127400 Aqcoe3G230500 Aqcoe2G306900 Aqcoe2G239800 Aqcoe6G251600 Aqcoe4G176000 Aqcoe3G120500 Aqcoe7G098600 Aqcoe7G255500 Aqcoe6G026500 Aqcoe1G098100 Aqcoe1G245800 Aqcoe3G122000 Aqcoe2G109500 Aqcoe2G129900 Aqcoe1G261400 Aqcoe4G146900 Aqcoe5G047800 Aqcoe5G170700 Aqcoe6G092800
Aqcoe4G023400 Aqcoe6G264000 Aqcoe6G282600 Aqcoe6G213900 Aqcoe6G204900 Aqcoe3G191800 Aqcoe1G390800 Aqcoe2G147100 Aqcoe2G332400 Aqcoe6G182700 Aqcoe4G275000 Aqcoe7G422500 Aqcoe5G282100 Aqcoe3G197600 Aqcoe4G165300 Aqcoe2G151200 Aqcoe5G234400 Aqcoe3G005300 Aqcoe2G376500 Aqcoe1G373900 Aqcoe1G339800 Aqcoe2G238400 Aqcoe3G031200 Aqcoe2G369500 Aqcoe5G259900
Aqcoe1G262900 Aqcoe7G018000 Aqcoe5G243600 Aqcoe5G179300 Aqcoe3G236400 Aqcoe4G170100 Aqcoe5G406400 Aqcoe6G142500 Aqcoe4G242900 Aqcoe3G124100 Aqcoe5G292200 Aqcoe6G213300 Aqcoe2G189000 Aqcoe6G223900 Aqcoe7G192900 Aqcoe2G092400 Aqcoe3G209700 Aqcoe1G374700 Aqcoe6G226200 Aqcoe3G443000 Aqcoe1G032400 Aqcoe1G071500 Aqcoe3G048600 Aqcoe7G379600 Aqcoe5G106100
Aqcoe2G151000 Aqcoe5G042900 Aqcoe1G087500 Aqcoe5G130400 Aqcoe4G252600 Aqcoe6G272800 Aqcoe3G101500 Aqcoe1G184500 Aqcoe5G186500 Aqcoe5G151300 Aqcoe2G368600 Aqcoe3G349100 Aqcoe6G035800 Aqcoe3G158200 Aqcoe2G186600 Aqcoe6G156700 Aqcoe3G042200 Aqcoe1G342400 Aqcoe2G073100 Aqcoe6G058200 Aqcoe5G016300 Aqcoe7G376200 Aqcoe1G316700 Aqcoe1G366800 Aqcoe1G457500
Aqcoe1G100200 Aqcoe2G384000 Aqcoe3G223800 Aqcoe7G359700 Aqcoe3G216200 Aqcoe4G284600 Aqcoe7G017000 Aqcoe6G268200 Aqcoe2G397300 Aqcoe1G291000 Aqcoe1G437600 Aqcoe4G131700 Aqcoe5G172200 Aqcoe3G257400 Aqcoe6G023900 Aqcoe2G193000 Aqcoe7G115400 Aqcoe6G080200 Aqcoe1G011200 Aqcoe1G035900 Aqcoe3G351200 Aqcoe2G120000 Aqcoe3G133600 Aqcoe5G285400 Aqcoe5G202400
Aqcoe4G174700 Aqcoe5G032200 Aqcoe2G144400 Aqcoe3G364800 Aqcoe1G061700 Aqcoe4G001000 Aqcoe1G249400 Aqcoe5G362200 Aqcoe1G084400 Aqcoe2G350500 Aqcoe7G269900 Aqcoe3G439800 Aqcoe5G090800 Aqcoe2G031400 Aqcoe7G273500 Aqcoe5G037900 Aqcoe4G097000 Aqcoe3G085400 Aqcoe3G164400 Aqcoe1G277200 Aqcoe6G035400 Aqcoe2G409800 Aqcoe1G022700 Aqcoe4G060100 Aqcoe3G003800
Aqcoe6G260500 Aqcoe4G199400 Aqcoe4G210400 Aqcoe5G266300 Aqcoe5G225300 Aqcoe3G014500 Aqcoe6G298700 Aqcoe2G134200 Aqcoe3G187000 Aqcoe1G055600 Aqcoe1G077600 Aqcoe0153s0002 Aqcoe2G378100 Aqcoe5G239400 Aqcoe2G015300 Aqcoe1G063800 Aqcoe6G082400 Aqcoe7G095000 Aqcoe6G062300 Aqcoe6G032100 Aqcoe6G085700 Aqcoe3G298700 Aqcoe1G390900 Aqcoe5G352600 Aqcoe4G039600
Aqcoe6G081400 Aqcoe5G155300 Aqcoe5G468900 Aqcoe7G082200 Aqcoe7G293100 Aqcoe7G250700 Aqcoe4G104500 Aqcoe1G358700 Aqcoe7G123200 Aqcoe2G291500 Aqcoe7G084300 Aqcoe4G118800 Aqcoe4G014900 Aqcoe7G432900 Aqcoe1G067200 Aqcoe3G165300 Aqcoe7G184200 Aqcoe4G095200 Aqcoe5G135100 Aqcoe1G220400 Aqcoe1G292500 Aqcoe1G246500 Aqcoe0112s0002 Aqcoe1G245200 Aqcoe5G059500
Aqcoe5G347800 Aqcoe7G068000 Aqcoe5G115300 Aqcoe7G118500 Aqcoe3G219700 Aqcoe5G435400 Aqcoe3G404800 Aqcoe6G141900 Aqcoe4G257400 Aqcoe4G169600 Aqcoe4G192600 Aqcoe3G023900 Aqcoe0094s0002 Aqcoe1G088500 Aqcoe1G431000 Aqcoe3G294500 Aqcoe6G313700 Aqcoe3G333700 Aqcoe5G128500 Aqcoe5G324100 Aqcoe5G051900 Aqcoe3G155900 Aqcoe2G321300 Aqcoe6G121800 Aqcoe3G194700
Aqcoe1G181500 Aqcoe6G277200 Aqcoe1G087600 Aqcoe1G380000 Aqcoe4G107100 Aqcoe5G130900 Aqcoe2G361400 Aqcoe5G278100 Aqcoe7G105600 Aqcoe5G214300 Aqcoe3G119300 Aqcoe2G347600 Aqcoe1G444900 Aqcoe3G157200 Aqcoe2G273000 Aqcoe4G154500 Aqcoe5G305100 Aqcoe1G350500 Aqcoe5G124800 Aqcoe2G142900 Aqcoe6G255000 Aqcoe4G229700 Aqcoe1G424900 Aqcoe2G017200 Aqcoe3G407600
Aqcoe5G410800 Aqcoe4G106100 Aqcoe4G218700 Aqcoe1G426500 Aqcoe4G058300 Aqcoe7G035300 Aqcoe6G257700 Aqcoe2G147600 Aqcoe5G208000 Aqcoe1G477000 Aqcoe2G119300 Aqcoe6G265600 Aqcoe1G351300 Aqcoe5G090600 Aqcoe1G428100 Aqcoe3G126300 Aqcoe4G020200 Aqcoe1G218100 Aqcoe3G228700 Aqcoe3G328400 Aqcoe7G377000 Aqcoe1G376200 Aqcoe6G314700 Aqcoe1G172100 Aqcoe1G048700
Aqcoe5G342400 Aqcoe7G302000 Aqcoe6G117700 Aqcoe7G295500 Aqcoe6G020000 Aqcoe7G158700 Aqcoe1G364400 Aqcoe7G352200 Aqcoe4G197900 Aqcoe2G352300 Aqcoe3G351600 Aqcoe5G439700 Aqcoe2G319700 Aqcoe3G434200 Aqcoe2G390200 Aqcoe4G213800 Aqcoe6G031000 Aqcoe4G022900 Aqcoe3G222000 Aqcoe6G055600 Aqcoe0143s0002 Aqcoe2G177800 Aqcoe1G141400 Aqcoe7G043400 Aqcoe4G061400
Aqcoe3G226300 Aqcoe6G254100 Aqcoe7G359300 Aqcoe3G406800 Aqcoe3G136300 Aqcoe1G451400 Aqcoe7G008200 Aqcoe1G063200 Aqcoe2G154400 Aqcoe2G228700 Aqcoe3G266700 Aqcoe2G141300 Aqcoe1G022200 Aqcoe3G178100 Aqcoe2G287300 Aqcoe7G070000 Aqcoe3G015000 Aqcoe1G442900 Aqcoe3G031300 Aqcoe4G140600 Aqcoe1G175800 Aqcoe5G293400 Aqcoe6G055500 Aqcoe6G104600 Aqcoe1G055500
Aqcoe3G383900 Aqcoe5G361700 Aqcoe5G176200 Aqcoe3G215400 Aqcoe7G123600 Aqcoe6G050100 Aqcoe1G115600 Aqcoe7G053700 Aqcoe5G236900 Aqcoe7G231100 Aqcoe5G122300 Aqcoe3G259200 Aqcoe6G290400 Aqcoe3G383000 Aqcoe3G390700 Aqcoe7G397200 Aqcoe3G356600 Aqcoe2G273500 Aqcoe2G080500 Aqcoe3G211500 Aqcoe4G290600 Aqcoe7G027600 Aqcoe4G272900 Aqcoe5G437700 Aqcoe7G183500
Aqcoe1G132700 Aqcoe4G068300 Aqcoe6G080700 Aqcoe7G100100 Aqcoe7G249900 Aqcoe4G085200 Aqcoe2G283300 Aqcoe4G161800 Aqcoe3G263900 Aqcoe2G413100 Aqcoe1G434200 Aqcoe3G223700 Aqcoe1G399400 Aqcoe4G100600 Aqcoe2G340300 Aqcoe1G050400 Aqcoe2G253200 Aqcoe5G021700 Aqcoe4G076300 Aqcoe6G162100 Aqcoe2G023100 Aqcoe5G037300 Aqcoe1G203500 Aqcoe3G124800 Aqcoe1G020400
Aqcoe6G139400 Aqcoe1G048900 Aqcoe1G389100 Aqcoe1G128400 Aqcoe4G259800 Aqcoe6G180700 Aqcoe6G276500 Aqcoe5G320700 Aqcoe7G084400 Aqcoe7G065600 Aqcoe7G381700 Aqcoe2G400100 Aqcoe3G295400 Aqcoe5G331700 Aqcoe7G229200 Aqcoe1G031500

Regulon: Aqcoe6G031900 targets
